Phosphatidylglycerol biosynthesis in Armillaria solidipes

Class: Phospholipid metabolism. Proteins placed by automatic annotation (unreviewed entries).

Sub-pathway: phosphatidylglycerol from CDP-diacylglycerol
Step 1 of 2: CDP-diacylglycerol--glycerol-3-phosphate 1-phosphatidyltransferase (EC 2.7.8.5). Genes: ARMSODRAFT_877386 (A0A2H3CC35)
  a CDP-1,2-diacyl-sn-glycerol + sn-glycerol 3-phosphate = a 1,2-diacyl-sn-glycero-3-phospho-(1'-sn-glycero-3'-phosphate) + CMP + H(+) [RHEA:12593]
